AGORA2 Actinomyces timonensis DSM 23838: Histidine metabolism
Organism: Actinomyces timonensis DSM 23838
10 reactions and 11 genes.

1. ATP phosphoribosyltransferase (ATPPRT), EC 2.4.2.17
   ATP + 5-Phospho-alpha-D-ribose 1-diphosphate -> Diphosphate + 1-(5-Phosphoribosyl)-ATP  (cytosol)
   Genes: A1QA_RS0109165

2. phosphoribosyl-ATP pyrophosphatase (PRATPP), EC 3.6.1.31
   H2O + 1-(5-Phosphoribosyl)-ATP -> H+ + Diphosphate + 1-(5-Phosphoribosyl)-AMP  (cytosol)
   Genes: A1QA_RS0108670 and A1QA_RS0109160

3. phosphoribosyl-AMP cyclohydrolase (PRAMPC), EC 3.5.4.19
   H2O + 1-(5-Phosphoribosyl)-AMP -> 1-(5-Phosphoribosyl)-5-[(5-phosphoribosylamino)methylideneamino]imidazole-4-carboxamide  (cytosol)
   Genes: A1QA_RS0108670 and A1QA_RS0109160

4. 1-(5-phosphoribosyl)-5-[(5-phosphoribosylamino)methylideneamino)imidazole-4-carboxamide isomerase (PRMICI), EC 5.3.1.16
   1-(5-Phosphoribosyl)-5-[(5-phosphoribosylamino)methylideneamino]imidazole-4-carboxamide <-> 5-[(5-phospho-1-deoxyribulos-1-ylamino)methylideneamino]-1-(5-phosphoribosyl)imidazole-4-carboxamide  (cytosol)
   Genes: A1QA_RS0100170

5. Imidazole-glycerol-3-phosphate synthase (IG3PS), EC 2.4.2.-
   L-glutamine + 5-[(5-phospho-1-deoxyribulos-1-ylamino)methylideneamino]-1-(5-phosphoribosyl)imidazole-4-carboxamide -> 5-Amino-1-(5-Phospho-D-ribosyl)imidazole-4-carboxamide + D-erythro-1-(Imidazol-4-yl)glycerol 3-phosphate + L-glutamate + H+  (cytosol)
   Genes: A1QA_RS0108665 and A1QA_RS0100175

6. imidazoleglycerol-phosphate dehydratase (IGPDH), EC 4.2.1.19
   D-erythro-1-(Imidazol-4-yl)glycerol 3-phosphate -> H2O + 3-(Imidazol-4-yl)-2-oxopropyl phosphate  (cytosol)
   Genes: A1QA_RS0100195

7. Histidinol-phosphate aminotransferase (EC 2.6.1.9) (HSTPTr)
   2-Oxoglutarate + L-Histidinol phosphate <-> L-glutamate + 3-(Imidazol-4-yl)-2-oxopropyl phosphate  (cytosol)
   Genes: A1QA_RS0104790 and A1QA_RS0100200

8. histidinol-phosphatase (HISTP), EC 3.1.3.15
   H2O + L-Histidinol phosphate -> L-Histidinol + phosphate  (cytosol)
   Genes: A1QA_RS0111775

9. L-histidinol:NAD+ oxidoreductase (HISTDOX)
   L-Histidinol + NAD+ <-> H+ + L-Histidinal + NADH  (cytosol)
   Genes: A1QA_RS0100255

10. L-histidinal:NAD+ oxidoreductase (HISTLOX)
   H2O + L-Histidinal + NAD+ -> 2 H+ + L-histidine + NADH  (cytosol)
   Genes: A1QA_RS0100255

Genes: A1QA_RS0109165, A1QA_RS0100255, A1QA_RS0111775, A1QA_RS0104790, A1QA_RS0100200, A1QA_RS0108665, A1QA_RS0100175, A1QA_RS0100195, A1QA_RS0108670, A1QA_RS0109160, A1QA_RS0100170